# Predicted complex CRYBG2-LY6G5B-RBPMS
Organism: Homo sapiens
Complex Portal accession: CPX-24027

Components:
1. CRYBG2 (Beta/gamma crystallin domain-containing protein 2, UniProt Q8N1P7)
2. LY6G5B (Lymphocyte antigen 6 complex locus protein G5b, UniProt Q8NDX9)
3. RBPMS (RNA-binding protein with multiple splicing, UniProt Q93062)

hu.MAP: huMAP3_13157.1
Evidence: machine learning method evidence used in automatic assertion (ECO:0008004)